Organism: Macrococcus epidermidis. Proteins placed by automatic annotation (unreviewed entries).

Sub-pathway: XMP from xanthine
Step 1 of 1: xanthine phosphoribosyltransferase (EC 2.4.2.22). Genes: xpt (BHU61_11410, A0A327ZNR1)
  XMP + diphosphate = xanthine + 5-phospho-alpha-D-ribose 1-diphosphate [RHEA:10800]

Pathway: XMP biosynthesis via salvage pathway (purine metabolism) in Macrococcus epidermidis.
